Riboflavin biosynthesis in Mesorhizobium delmotii

Class: Cofactor biosynthesis. Proteins placed by automatic annotation (unreviewed entries).

Sub-pathway: 2-hydroxy-3-oxobutyl phosphate from D-ribulose 5-phosphate
Step 1 of 1: 3,4-dihydroxy-2-butanone-4-phosphate synthase (EC 4.1.99.12). Genes: ribBA (BQ8482_111523, A0A2P9AEQ1)
  D-ribulose 5-phosphate = (2S)-2-hydroxy-3-oxobutyl phosphate + formate + H(+) [RHEA:18457]

Sub-pathway: 5-amino-6-(D-ribitylamino)uracil from GTP
Step 2 of 4: diaminohydroxyphosphoribosylaminopyrimidine deaminase (EC 3.5.4.26); 5-amino-6-(5-phosphoribosylamino)uracil reductase (EC 1.1.1.193). Genes: ribD (BQ8482_120049, A0A2P9AFT3)
  2,5-diamino-6-hydroxy-4-(5-phosphoribosylamino)-pyrimidine + H2O + H(+) = 5-amino-6-(5-phospho-D-ribosylamino)uracil + NH4(+) [RHEA:21868]
  5-amino-6-(5-phospho-D-ribitylamino)uracil + NADP(+) = 5-amino-6-(5-phospho-D-ribosylamino)uracil + NADPH + H(+) [RHEA:17845]

Sub-pathway: riboflavin from 2-hydroxy-3-oxobutyl phosphate and 5-amino-6-(D-ribitylamino)uracil
Step 1 of 2: 6,7-dimethyl-8-ribityllumazine synthase (EC 2.5.1.78). Genes: ribE (BQ8482_120045, A0A2P9AFT5)
  (2S)-2-hydroxy-3-oxobutyl phosphate + 5-amino-6-(D-ribitylamino)uracil = 6,7-dimethyl-8-(1-D-ribityl)lumazine + phosphate + 2 H2O + H(+) [RHEA:26152]
